Peptide metabolism in Prevotella bryantii B14
Subsystem of AGORA2 Prevotella bryantii B14, a genome-scale metabolic model of Prevotella bryantii B14, version 2.01. It holds 18 reactions and 4 genes.
Reactions are grouped by the subsystem they have in other AGORA2 strains.

1. Hydrolysis of L-alanyl-L-aspartate (ALAASP1c), EC 3.4.11.23
   L-alanyl-L-aspartate + H2O ⇌ L-alanine + L-aspartate  (cytoplasm)
   Genes: g.3220.peg.99 or g.3220.peg.1020 or g.3220.peg.2251 or g.3220.peg.991

2. Hydrolysis of L-alanyl-L-glutamine (ALAGLN1c), EC 3.4.11.23
   L-alanyl-L-glutamine + H2O ⇌ L-alanine + L-glutamine  (cytoplasm)
   Genes: g.3220.peg.1020 or g.3220.peg.99 or g.3220.peg.2251 or g.3220.peg.991

3. Hydrolysis of L-alanyl-L-glutamate (ALAGLU1c), EC 3.4.11.23
   L-alanyl-L-glutamate + H2O ⇌ L-alanine + L-glutamate  (cytoplasm)
   Genes: g.3220.peg.99 or g.3220.peg.1020 or g.3220.peg.991 or g.3220.peg.2251

4. Hydrolysis of L-alanylglycine (ALAGLY1c), EC 3.4.11.23
   L-alanylglycine + H2O ⇌ L-alanine + Glycine  (cytoplasm)
   Genes: g.3220.peg.99 or g.3220.peg.1020 or g.3220.peg.991 or g.3220.peg.2251

5. Hydrolysis of L-alanyl-L-histidine (ALAHIS1c), EC 3.4.11.23
   L-alanyl-L-histidine + H2O ⇌ L-alanine + L-histidine  (cytoplasm)
   Genes: g.3220.peg.1020 or g.3220.peg.99 or g.3220.peg.2251 or g.3220.peg.991

6. Hydrolysis of L-alanyl-L-leucine (ALALEU1c), EC 3.4.11.23
   L-alanyl-L-leucine + H2O ⇌ L-alanine + L-leucine  (cytoplasm)
   Genes: g.3220.peg.1020 or g.3220.peg.99 or g.3220.peg.2251 or g.3220.peg.991

7. Hydrolysis of L-alanyl-L-threonine (ALATHR1c), EC 3.4.11.23
   L-alanyl-L-threonine + H2O ⇌ L-alanine + L-threonine  (cytoplasm)
   Genes: g.3220.peg.99 or g.3220.peg.1020 or g.3220.peg.2251 or g.3220.peg.991

8. Hydrolysis of L-methionyl-L-alanine (METALA1c), EC 3.4.11.23
   H2O + L-methionyl-L-alanine ⇌ L-alanine + L-methionine  (cytoplasm)
   Genes: g.3220.peg.1020 or g.3220.peg.99 or g.3220.peg.2251 or g.3220.peg.991

9. Hydrolysis of Glycyl-L-methionine (GLYMET1c), EC 3.4.11.23
   Glycyl-L-methionine + H2O ⇌ Glycine + L-methionine  (cytoplasm)
   Genes: g.3220.peg.1020 or g.3220.peg.99 or g.3220.peg.2251 or g.3220.peg.991

10. Hydrolysis of Glycyl-L-asparagine (GLYASN1c), EC 3.4.11.23
   Glycyl-L-asparagine + H2O ⇌ L-asparagine + Glycine  (cytoplasm)
   Genes: g.3220.peg.1020 or g.3220.peg.99 or g.3220.peg.991 or g.3220.peg.2251

11. Hydrolysis of Glycyl-L-aspartate (GLYASP1c), EC 3.4.11.23
   Glycyl-L-aspartate + H2O ⇌ L-aspartate + Glycine  (cytoplasm)
   Genes: g.3220.peg.1020 or g.3220.peg.99 or g.3220.peg.991 or g.3220.peg.2251

12. Hydrolysis of Glycyl-L-glutamine (GLYGLN1c), EC 3.4.11.23
   Glycyl-L-glutamine + H2O ⇌ L-glutamine + Glycine  (cytoplasm)
   Genes: g.3220.peg.1020 or g.3220.peg.99 or g.3220.peg.2251 or g.3220.peg.991

13. Hydrolysis of Glycyl-L-glutamate (GLYGLU1c), EC 3.4.11.23
   Glycyl-L-glutamate + H2O ⇌ L-glutamate + Glycine  (cytoplasm)
   Genes: g.3220.peg.1020 or g.3220.peg.99 or g.3220.peg.2251 or g.3220.peg.991

14. Hydrolysis of Glycylleucine (GLYLEUHYDROc), EC 3.4.11.2
   Glycylleucine + H2O ⇌ Glycine + L-leucine  (cytoplasm)
   Genes: g.3220.peg.1020 or g.3220.peg.99 or g.3220.peg.2251 or g.3220.peg.991

15. Hydrolysis of Glycylphenylalanine (GLYPHEHYc), EC 3.4.11.2
   Glycylphenylalanine + H2O ⇌ Glycine + L-phenylalanine  (cytoplasm)
   Genes: g.3220.peg.99 or g.3220.peg.1020 or g.3220.peg.2251 or g.3220.peg.991

16. Hydrolysis of Prolylglycine (GLYPROPRO1c), EC 3.4.13.18
   Glycylproline + H2O ⇌ Glycine + L-proline  (cytoplasm)
   Genes: g.3220.peg.99 or g.3220.peg.1020 or g.3220.peg.2251 or g.3220.peg.991

17. Hydrolysis of Glycyl-L-tyrosine (GLYTYR1c), EC 3.4.11.23
   Glycyl-L-tyrosine + H2O ⇌ Glycine + L-tyrosine  (cytoplasm)
   Genes: g.3220.peg.99 or g.3220.peg.1020 or g.3220.peg.991 or g.3220.peg.2251

18. Gly-Cys aminopeptidase (AMPTASEGC)
   Gly-Cys + H2O → L-cysteine + Glycine  (cytoplasm)
   Genes: g.3220.peg.99 or g.3220.peg.1020 or g.3220.peg.2251 or g.3220.peg.991